Pathway: Protein export - Candidatus Korarchaeum cryptofilum
KEGG pathway kcr03060
Organism: Candidatus Korarchaeum cryptofilum (Prokaryotes > Archaea > Thermoproteota > Korarchaeum)
Genes are placed on KEGG's reference pathway by orthology. The organism may not use every step.
Only part of this genome's gene assignments is listed here.
Class: Genetic Information Processing > Folding, sorting and degradation

## Genes
  Kcr_0220: Arsenite-transporting ATPase [K01551; EC 7.3.2.7, 7.3.-.-]
  ffs (Kcr_R0001): signal recognition particle 4.5S RNA [K01983]
  Kcr_1573: preprotein translocase subunit SecY [K03076]
  Kcr_1508: signal recognition particle subunit SRP19 [K03105]
  Kcr_1590: GTP-binding signal recognition particle SRP54 G-domain protein [K03106; EC 3.6.5.4]
  Kcr_1330: fused signal recognition particle receptor [K03110]
  Kcr_1126: sec-independent protein translocase protein TatA [K03116]
  Kcr_0591: sec-independent protein translocase protein TatC [K03118]
  Kcr_1465: peptidase S26B, signal peptidase [K13280; EC 3.4.21.89]
